One subsystem of EMBL GEMs Nocardia brevicatena NBRC 12119, a genome-scale metabolic model of Nocardia brevicatena NBRC 12119: 5 reactions and 6 genes.
The model file names no subsystems; reactions are grouped by the subsystem or pathway that their identifiers have in BiGG, VMH, KEGG or MetaCyc, so a group may be only a fragment of its pathway.

1. Amidase, EC 3.5.1.4
   H2O + Acetamide => Acetate + Ammonium  (cytosol)
   Genes: WP_051161874.1

2. Choline dehydrogenase, EC 1.1.1.1
   Choline + Nicotinamide adenine dinucleotide => Betaine aldehyde + H+ + Nicotinamide adenine dinucleotide - reduced  (cytosol)
   Genes: WP_040834645.1 or WP_040835304.1

3. D amino acid oxidase, EC 1.4.3.3
   D-Alanine + H2O + O2 => Hydrogen peroxide + Ammonium + Pyruvate  (cytosol)
   Genes: WP_083864914.1

4. G glutamyltransferase, EC 2.3.2.2
   L-Alanine + Reduced glutathione => Cys-Gly + 5 L Glutamyl L alanine  (cytosol)
   Genes: WP_083864942.1 and WP_083865037.1

5. NH4OH dissociation
   H+ + Ammonium hydroxide <=> H2O + Ammonium  (cytosol)

Genes: WP_051161874.1, WP_040834645.1, WP_040835304.1, WP_083864914.1, WP_083864942.1, WP_083865037.1

Subsystem: Other Amino Acid Metabolism